Organism: Arabidopsis halleri
Source: AhalleriCyc enzyme list, placed on PMN pathways by enzyme name (computationally predicted pathway/genome database)

Reactions in order:
1. a tRNAglu + L-glutamate + ATP => an L-glutamyl-[tRNAGlu] + diphosphate + AMP (EC 6.1.1.17)
   no enzyme is linked to this step in the database
2. an L-glutamyl-[tRNAGlu] + NADPH + H+ => (S)-4-amino-5-oxopentanoate + NADP+ + a tRNAglu (EC 1.2.1.70)
   enzyme: glutamyl-tRNA reductase, encoded by Ah4G16520, Ah1G10780, Ah2G08210
3. (S)-4-amino-5-oxopentanoate => 5-aminolevulinate (EC 5.4.3.8)
   enzyme: glutamate-1-semialdehyde aminotransferase, encoded by Ah8G30830, Ah5G17550
4. 2 5-aminolevulinate => H+ + 2 H2O + porphobilinogen (EC 4.2.1.24)
   enzyme: porphobilinogen synthase, encoded by Ah2G20270, Ah1G43410, Ah1G43530
5. 4 porphobilinogen + H2O => preuroporphyrinogen + 4 ammonium (EC 2.5.1.61)
   enzyme: hydroxymethylbilane synthase, encoded by Ah6G08990
6. preuroporphyrinogen => uroporphyrinogen-III + H2O (EC 4.2.1.75)
   enzyme: uroporphyrinogen-III synthase, encoded by Ah4G09180
7. uroporphyrinogen-III + 4 H+ => coproporphyrinogen III + 4 CO2 (EC 4.1.1.37)
   enzyme: uroporphyrinogen decarboxylase, encoded by Ah4G28580, Ah3G17660
8. coproporphyrinogen III + dioxygen + 2 H+ => protoporphyrinogen IX + 2 CO2 + 2 H2O (EC 1.3.3.3)
   enzyme: coproporphyrinogen III oxidase, encoded by Ah1G02920
9. protoporphyrinogen IX + 3 dioxygen => protoporphyrin IX + 3 hydrogen peroxide (EC 1.3.3.4)
   enzyme: protoporphyrinogen oxidase, encoded by Ah6G42670, Ah1G01500, Ah6G15440
10. protoporphyrin IX + Fe2+ => protoheme + 2 H+ (EC 4.98.1.1; location: periplasm (sensu Gram-negative Bacteria), cytosol)
   enzyme: ferrochelatase, encoded by Ah6G28440, Ah4G15330

Genes (18): Ah4G16520, Ah1G10780, Ah2G08210, Ah8G30830, Ah5G17550, Ah2G20270, Ah1G43410, Ah1G43530, Ah6G08990, Ah4G09180, Ah4G28580, Ah3G17660, Ah1G02920, Ah6G42670, Ah1G01500, Ah6G15440, Ah6G28440, Ah4G15330

The pathway described above is: superpathay of heme b biosynthesis from glutamate

Identifier: PWY-5918
Pathway class: Heme b Biosynthesis
Sub-pathways: heme b biosynthesis I (aerobic); tetrapyrrole biosynthesis I (from glutamate)
Linked pathways: L-glutamate -> L-glutamate Biosynthesis
Evidence in the reference record: computational

Summary (from the reference record of this pathway):
Heme (protoheme, heme b) is an iron-containing prosthetic group found in many essential proteins including cytochromes and heme-containing globins. In addition to its role in oxidative metabolism, heme also functions as a regulatory molecule in transcription, translation, protein targeting, protein stability, and cellular differentiation. Heme is a porphyrin member of the cyclic tetrapyrroles. Even though it is biosynthesized as protoheme, different derivatives of protoheme can be formed that differ in modifications to the porphyrin ring, including how it is bound to the protein, such as heme o, heme a, heme c, and heme d. The protoheme biosynthetic pathway shown here is found in some bacteria (including Escherichia coli), archaea, and plants. In these organisms the tetrapyrrole biosynthesis pathway starts with glutamate (see above and tetrapyrrole biosynthesis I (from glutamate)). In many other organisms, including animals, fungi, apicomplexan protozoa (such as the malaria parasite Plasmodium falciparum [PMID 15144063]), and members of the α-proteobacteria, the tetrapyrrole biosynthesis pathway starts with glycine and succinyl-CoA. Both the glycine and glutamate pathways are present in the chloroplast-containing Euglena gracilis (reviewed in [PMID 13680202, 15576047, 12051904, 16093570]).
